# RNA processing > mRNA silencing > miRNA pathway > DCL1-HYL1 miRNA biogenesis complex > endoribonuclease component DCL1

Organism: Spirodela polyrhiza
Source: MapMan bin assignment (PLAZA 5.0)

Genes assigned to this bin (1):
- Spipo1G0078500

Identifier: 16.9.2.1.1
Parent bin: RNA processing > mRNA silencing > miRNA pathway > DCL1-HYL1 miRNA biogenesis complex
